Organism: Vreelandella zhuhanensis. Proteins placed by automatic annotation (unreviewed entries).

Sub-pathway: L-threonine from L-aspartate
Step 1 of 5: aspartate kinase (EC 2.7.2.4). Genes: GPM19_03020 (A0A7X3GYE7)
  L-aspartate + ATP = 4-phospho-L-aspartate + ADP [RHEA:23776]
Step 2 of 5: aspartate-semialdehyde dehydrogenase (EC 1.2.1.11). Genes: asd (GPM19_08875, A0A7X3KRS1)
  L-aspartate 4-semialdehyde + phosphate + NADP(+) = 4-phospho-L-aspartate + NADPH + H(+) [RHEA:24284]
Step 3 of 5: homoserine dehydrogenase (EC 1.1.1.3). Genes: GPM19_04065 (A0A7X3KPE0)
  L-homoserine + NAD(+) = L-aspartate 4-semialdehyde + NADH + H(+) [RHEA:15757]
Step 4 of 5: homoserine kinase (EC 2.7.1.39). Genes: thrB (GPM19_10605, A0A7X3H1T8)
  L-homoserine + ATP = O-phospho-L-homoserine + ADP + H(+) [RHEA:13985]
Step 5 of 5: threonine synthase (EC 4.2.3.1). Genes: GPM19_04060 (A0A7X3KPZ3)
  O-phospho-L-homoserine + H2O = L-threonine + phosphate [RHEA:10840]

Pathway: L-threonine biosynthesis (amino-acid biosynthesis) in Vreelandella zhuhanensis.
